Pathway: Purine metabolism - Pseudomonas donghuensis
KEGG pathway pdw00230
Organism: Pseudomonas donghuensis (Prokaryotes > Bacteria > other Gammaproteobacteria > Pseudomonas)
Projected from a reference pathway through KEGG orthologs, so not all of it need apply to this organism.
Class: Metabolism > Nucleotide metabolism

[De novo purine biosynthesis, PRPP + glutamine => IMP (module M00048, complete in this genome)]
1) 5-Phospho-alpha-D-ribose 1-diphosphate + L-Glutamine => 5-Phosphoribosylamine. 5-Phosphoribosylamine + Diphosphate + L-Glutamate <=> L-Glutamine + 5-Phospho-alpha-D-ribose 1-diphosphate + H2O (R01072, EC 2.4.2.14). Catalysed by amidophosphoribosyltransferase: purF (BV82_4015).
2) 5-Phosphoribosylamine => 5'-Phosphoribosylglycinamide. ATP + 5-Phosphoribosylamine + Glycine <=> ADP + Orthophosphate + 5'-Phosphoribosylglycinamide (R04144, EC 6.3.4.13). Catalysed by phosphoribosylamine---glycine ligase: purD (BV82_2853).
3) 5'-Phosphoribosylglycinamide => 5'-Phosphoribosyl-N-formylglycinamide. 10-Formyltetrahydrofolate + 5'-Phosphoribosylglycinamide <=> Tetrahydrofolate + 5'-Phosphoribosyl-N-formylglycinamide (R04325, EC 2.1.2.2). Catalysed by phosphoribosylglycinamide formyltransferase 1: purN (BV82_4295). Alternatively: Formate + ATP + 5'-Phosphoribosylglycinamide <=> ADP + Orthophosphate + 5'-Phosphoribosyl-N-formylglycinamide (R06974, EC 6.3.1.21). Catalysed by phosphoribosylglycinamide formyltransferase 2: purT (BV82_0449).
4) 5'-Phosphoribosyl-N-formylglycinamide => 2-(Formamido)-N1-(5'-phosphoribosyl)acetamidine. ATP + 5'-Phosphoribosyl-N-formylglycinamide + L-Glutamine + H2O <=> ADP + Orthophosphate + 2-(Formamido)-N1-(5'-phosphoribosyl)acetamidine + L-Glutamate (R04463, EC 6.3.5.3). Catalysed by phosphoribosylformylglycinamidine synthase: purL (BV82_0417).
5) 2-(Formamido)-N1-(5'-phosphoribosyl)acetamidine => Aminoimidazole ribotide. ATP + 2-(Formamido)-N1-(5'-phosphoribosyl)acetamidine <=> ADP + Orthophosphate + Aminoimidazole ribotide (R04208, EC 6.3.3.1). Catalysed by phosphoribosylformylglycinamidine cyclo-ligase: purM (BV82_4294).
6) Aminoimidazole ribotide => 5-Carboxyamino-1-(5-phospho-D-ribosyl)imidazole. ATP + Aminoimidazole ribotide + HCO3- <=> ADP + Orthophosphate + 5-Carboxyamino-1-(5-phospho-D-ribosyl)imidazole (R07404, EC 6.3.4.18). Catalysed by 5-(carboxyamino)imidazole ribonucleotide synthase: BV82_2225.
7) 5-Carboxyamino-1-(5-phospho-D-ribosyl)imidazole <=> 1-(5-Phospho-D-ribosyl)-5-amino-4-imidazolecarboxylate (R07405, EC 5.4.99.18). Catalysed by 5-(carboxyamino)imidazole ribonucleotide mutase: purE (BV82_2226).
8) 1-(5-Phospho-D-ribosyl)-5-amino-4-imidazolecarboxylate <=> 1-(5'-Phosphoribosyl)-5-amino-4-(N-succinocarboxamide)-imidazole. ATP + 1-(5-Phospho-D-ribosyl)-5-amino-4-imidazolecarboxylate + L-Aspartate <=> ADP + Orthophosphate + 1-(5'-Phosphoribosyl)-5-amino-4-(N-succinocarboxamide)-imidazole (R04591, EC 6.3.2.6). Catalysed by phosphoribosylaminoimidazole-succinocarboxamide synthase: purC (BV82_0648).
9) 1-(5'-Phosphoribosyl)-5-amino-4-(N-succinocarboxamide)-imidazole <=> 1-(5'-Phosphoribosyl)-5-amino-4-imidazolecarboxamide. 1-(5'-Phosphoribosyl)-5-amino-4-(N-succinocarboxamide)-imidazole <=> Fumarate + 1-(5'-Phosphoribosyl)-5-amino-4-imidazolecarboxamide (R04559, EC 4.3.2.2). Catalysed by adenylosuccinate lyase: purB (BV82_1241).
10) 1-(5'-Phosphoribosyl)-5-amino-4-imidazolecarboxamide => 1-(5'-Phosphoribosyl)-5-formamido-4-imidazolecarboxamide. 10-Formyltetrahydrofolate + 1-(5'-Phosphoribosyl)-5-amino-4-imidazolecarboxamide <=> Tetrahydrofolate + 1-(5'-Phosphoribosyl)-5-formamido-4-imidazolecarboxamide (R04560, EC 2.1.2.3). Catalysed by phosphoribosylaminoimidazolecarboxamide formyltransferase / IMP cyclohydrolase: purH (BV82_2854).
11) 1-(5'-Phosphoribosyl)-5-formamido-4-imidazolecarboxamide <=> IMP. IMP + H2O <=> 1-(5'-Phosphoribosyl)-5-formamido-4-imidazolecarboxamide (R01127, EC 3.5.4.10). Catalysed by phosphoribosylaminoimidazolecarboxamide formyltransferase / IMP cyclohydrolase: purH.

[Adenine ribonucleotide degradation, AMP => Urate (module M00958, complete in this genome)]
1) AMP => IMP. Reaction R00181. No gene is listed for this step.
2) IMP => Inosine. IMP + H2O <=> Inosine + Orthophosphate (R01126, EC 3.1.3.5, 3.1.3.-). Catalysed by 5'-nucleotidase: BV82_3827; 5'/3'-nucleotidase: surE (BV82_0558); GMP/IMP 5'-nucleotidase: yrfG (BV82_1700).
3) From the substrate of step 1: AMP => Adenosine. AMP + H2O <=> Adenosine + Orthophosphate (R00183, EC 3.1.3.5). Catalysed by 5'-nucleotidase: BV82_3827; 5'/3'-nucleotidase: surE.
4) Adenosine => Inosine. Adenosine + H2O <=> Inosine + Ammonia (R01560, EC 3.5.4.4). Catalysed by purine-nucleoside/S-methyl-5'-thioadenosine phosphorylase / adenosine deaminase: pgeF (BV82_4786).
5) Inosine <=> Hypoxanthine. Inosine + Orthophosphate <=> Hypoxanthine + alpha-D-Ribose 1-phosphate (R01863, EC 2.4.2.1). Catalysed by purine-nucleoside/S-methyl-5'-thioadenosine phosphorylase / adenosine deaminase: pgeF; purine/pyrimidine-nucleoside phosphorylase: BV82_1004.
6) Hypoxanthine => Xanthine. Hypoxanthine + NAD+ + H2O <=> Xanthine + NADH + H+ (R01768, EC 1.17.1.4). Catalysed by xanthine dehydrogenase small subunit: xdhA (BV82_0969); xanthine dehydrogenase large subunit: xdhB (BV82_0968).
7) Xanthine => Urate. Xanthine + NAD+ + H2O <=> Urate + NADH + H+ (R02103, EC 1.17.1.4). Catalysed by xanthine dehydrogenase small subunit: xdhA; xanthine dehydrogenase large subunit: xdhB.

[Guanine ribonucleotide biosynthesis, IMP => GDP,GTP (module M00050, complete in this genome)]
1) IMP => Xanthosine 5'-phosphate. IMP + NAD+ + H2O <=> Xanthosine 5'-phosphate + NADH + H+ (R01130, EC 1.1.1.205). Catalysed by IMP dehydrogenase: guaB (BV82_0408).
2) Xanthosine 5'-phosphate => GMP. ATP + Xanthosine 5'-phosphate + Ammonia <=> AMP + Diphosphate + GMP (R01230, EC 6.3.5.2). Catalysed by GMP synthase (glutamine-hydrolysing): guaA (BV82_0409). Alternatively: ATP + Xanthosine 5'-phosphate + L-Glutamine + H2O <=> AMP + Diphosphate + GMP + L-Glutamate (R01231, EC 6.3.5.2). Catalysed by GMP synthase (glutamine-hydrolysing): guaA.
3) GMP <=> GDP. ATP + GMP <=> ADP + GDP (R00332, EC 2.7.4.8). Catalysed by guanylate kinase: gmk (BV82_2179).
4) GDP <=> GTP. ATP + GDP <=> ADP + GTP (R00330, EC 2.7.4.6). Catalysed by nucleoside-diphosphate kinase: ndk (BV82_0260).

[Adenine ribonucleotide biosynthesis, IMP => ADP,ATP (module M00049, complete in this genome)]
1) IMP => N6-(1,2-Dicarboxyethyl)-AMP. GTP + IMP + L-Aspartate <=> GDP + Orthophosphate + N6-(1,2-Dicarboxyethyl)-AMP (R01135, EC 6.3.4.4). Catalysed by adenylosuccinate synthase: BV82_2778.
2) N6-(1,2-Dicarboxyethyl)-AMP => AMP. N6-(1,2-Dicarboxyethyl)-AMP <=> Fumarate + AMP (R01083, EC 4.3.2.2). Catalysed by adenylosuccinate lyase: purB.
3) AMP <=> ADP. ATP + AMP <=> 2 ADP (R00127, EC 2.7.4.3). Catalysed by adenylate kinase: adk (BV82_0501).
4) ADP <=> ATP. ATP + NDP <=> ADP + Nucleoside triphosphate (R00331, EC 2.7.4.6). Catalysed by nucleoside-diphosphate kinase: ndk.

[Deoxyribonucleotide biosynthesis, ADP/GDP/CDP/UDP => dATP/dGTP/dCTP/dUTP (module M00053, complete in this genome)]
1) ADP => dADP. dADP + Thioredoxin disulfide + H2O <=> Thioredoxin + ADP (R02017, EC 1.17.4.1). Catalysed by ribonucleoside-diphosphate reductase alpha chain: BV82_4327; ribonucleoside-diphosphate reductase beta chain: BV82_4328.
2) dADP <=> dATP. ATP + dADP <=> ADP + dATP (R01137, EC 2.7.4.6). Catalysed by nucleoside-diphosphate kinase: ndk.
3) New starting compound: GDP => dGDP. dGDP + Thioredoxin disulfide + H2O <=> GDP + Thioredoxin (R02019, EC 1.17.4.1). Catalysed by ribonucleoside-diphosphate reductase alpha chain: BV82_4327; ribonucleoside-diphosphate reductase beta chain: BV82_4328.
4) dGDP <=> dGTP. ATP + dGDP <=> ADP + dGTP (R01857, EC 2.7.4.6). Catalysed by nucleoside-diphosphate kinase: ndk.
5) New starting compound: CDP => dCDP. dCDP + Thioredoxin disulfide + H2O <=> Thioredoxin + CDP (R02024, EC 1.17.4.1). Catalysed by ribonucleoside-diphosphate reductase alpha chain: BV82_4327; ribonucleoside-diphosphate reductase beta chain: BV82_4328.
6) dCDP => dCTP. ATP + dCDP <=> ADP + dCTP (R02326, EC 2.7.4.6). Catalysed by nucleoside-diphosphate kinase: ndk.
7) New starting compound: UDP => dUDP. dUDP + Thioredoxin disulfide + H2O <=> Thioredoxin + UDP (R02018, EC 1.17.4.1). Catalysed by ribonucleoside-diphosphate reductase alpha chain: BV82_4327; ribonucleoside-diphosphate reductase beta chain: BV82_4328.
8) dUDP => dUTP. ATP + dUDP <=> ADP + dUTP (R02331, EC 2.7.4.6). Catalysed by nucleoside-diphosphate kinase: ndk.

[Guanine ribonucleotide degradation, GMP => Urate (module M00959, complete in this genome)]
1) GMP => Guanosine. GMP + H2O <=> Guanosine + Orthophosphate (R01227, EC 3.1.3.5, 3.1.3.-). Catalysed by 5'-nucleotidase: BV82_3827; 5'/3'-nucleotidase: surE; GMP/IMP 5'-nucleotidase: yrfG.
2) Guanosine <=> Guanine. Guanosine + Orthophosphate <=> Guanine + alpha-D-Ribose 1-phosphate (R02147, EC 2.4.2.1). Catalysed by purine-nucleoside/S-methyl-5'-thioadenosine phosphorylase / adenosine deaminase: pgeF; purine/pyrimidine-nucleoside phosphorylase: BV82_1004.
3) Guanine => Xanthine. Guanine + H2O <=> Xanthine + Ammonia (R01676, EC 3.5.4.3). Catalysed by guanine deaminase: guaD (BV82_0966).
4) Xanthine => Urate. Reaction R02103 (xdhA, xdhB), as in step 7 of module M00958.

[Purine degradation, xanthine => urea (module M00546, partly present)]
1) Xanthine => Urate. Reaction R02103 (xdhA, xdhB), as in step 7 of module M00958.
2) Urate => 5-Hydroxyisourate. Reaction R02106 or R09514. No gene is listed for this step.
3) 5-Hydroxyisourate => 5-Hydroxy-2-oxo-4-ureido-2,5-dihydro-1H-imidazole-5-carboxylate. 5-Hydroxyisourate + H2O <=> 5-Hydroxy-2-oxo-4-ureido-2,5-dihydro-1H-imidazole-5-carboxylate (R06601, EC 3.5.2.17). Catalysed by 5-hydroxyisourate hydrolase: uraH (BV82_0962).
4) 5-Hydroxy-2-oxo-4-ureido-2,5-dihydro-1H-imidazole-5-carboxylate => (S)-Allantoin. 5-Hydroxy-2-oxo-4-ureido-2,5-dihydro-1H-imidazole-5-carboxylate <=> (S)-Allantoin + CO2 (R06604, EC 4.1.1.97). Catalysed by 2-oxo-4-hydroxy-4-carboxy-5-ureidoimidazoline decarboxylase: uraD (BV82_0960).
5) (S)-Allantoin <=> Allantoate. (S)-Allantoin + H2O <=> Allantoate (R02425, EC 3.5.2.5). Catalysed by allantoinase: puuE (BV82_0961).
6) Allantoate <=> Urea. Reaction R02422. No gene is listed for this step.

[Further reactions]
  D-Ribose 5-phosphate => 5-Phospho-alpha-D-ribose 1-diphosphate. ATP + D-Ribose 5-phosphate <=> AMP + 5-Phospho-alpha-D-ribose 1-diphosphate (R01049, EC 2.7.6.1). Catalysed by ribose-phosphate pyrophosphokinase: BV82_0107.
  1-(5'-Phosphoribosyl)-5-amino-4-imidazolecarboxamide <=> 5-Amino-4-imidazolecarboxyamide. 1-(5'-Phosphoribosyl)-5-amino-4-imidazolecarboxamide + Diphosphate <=> 5-Amino-4-imidazolecarboxyamide + 5-Phospho-alpha-D-ribose 1-diphosphate (R04378, EC 2.4.2.7). Catalysed by adenine phosphoribosyltransferase: BV82_0986.
  AMP => Adenine. AMP + H2O <=> Adenine + D-Ribose 5-phosphate (R00182, EC 3.2.2.4). Catalysed by AMP nucleosidase: amn (BV82_4908); pyrimidine/purine-5'-nucleotide nucleosidase: BV82_3422.
  Adenine => Hypoxanthine. Adenine + H2O <=> Hypoxanthine + Ammonia (R01244, EC 3.5.4.2). Catalysed by adenine deaminase: BV82_2913.
  Hypoxanthine => IMP. IMP + Diphosphate <=> Hypoxanthine + 5-Phospho-alpha-D-ribose 1-diphosphate (R01132, EC 2.4.2.8). Catalysed by hypoxanthine phosphoribosyltransferase: BV82_0127.
  dAMP <=> dADP. ATP + dAMP <=> ADP + dADP (R01547, EC 2.7.4.3). Catalysed by adenylate kinase: adk.
  dAMP <=> Deoxyadenosine. dAMP + H2O <=> Deoxyadenosine + Orthophosphate (R02088, EC 3.1.3.5). Catalysed by 5'-nucleotidase: BV82_3827; 5'/3'-nucleotidase: surE.
  AMP <=> Adenine. AMP + Diphosphate <=> Adenine + 5-Phospho-alpha-D-ribose 1-diphosphate (R00190, EC 2.4.2.7). Catalysed by adenine phosphoribosyltransferase: BV82_0986.
  Adenosine <=> Adenine. Adenosine + Orthophosphate <=> Adenine + alpha-D-Ribose 1-phosphate (R01561, EC 2.4.2.1). Catalysed by purine-nucleoside/S-methyl-5'-thioadenosine phosphorylase / adenosine deaminase: pgeF; purine/pyrimidine-nucleoside phosphorylase: BV82_1004.
  Xanthine => Xanthosine 5'-phosphate. Xanthosine 5'-phosphate + Diphosphate <=> Xanthine + 5-Phospho-alpha-D-ribose 1-diphosphate (R02142, EC 2.4.2.22, 2.4.2.8). Catalysed by hypoxanthine phosphoribosyltransferase: BV82_0127; xanthine phosphoribosyltransferase: BV82_2147.
  Xanthosine 5'-phosphate => Xanthosine. Xanthosine 5'-phosphate + H2O <=> Xanthosine + Orthophosphate (R02719, EC 3.1.3.5). Catalysed by 5'-nucleotidase: BV82_3827; 5'/3'-nucleotidase: surE.
  Xanthosine <=> Xanthine. Xanthosine + Orthophosphate <=> Xanthine + alpha-D-Ribose 1-phosphate (R02297, EC 2.4.2.1). Catalysed by purine/pyrimidine-nucleoside phosphorylase: BV82_1004.
  (S)-Allantoin <=> (R)(-)-Allantoin (R03925, EC 5.1.99.3). Catalysed by allantoin racemase: BV82_1390.
  (S)-Ureidoglycine => (S)-Ureidoglycolate. (S)-Ureidoglycine + H2O <=> (S)-Ureidoglycolate + Ammonia (R05554, EC 3.5.3.26). Catalysed by (S)-ureidoglycine aminohydrolase: BV82_1386.
  (S)-Ureidoglycolate <=> Urea + Glyoxylate. (S)-Ureidoglycolate <=> Glyoxylate + Urea (R00776, EC 4.3.2.3). Catalysed by ureidoglycolate lyase: BV82_0959.
  Urea => HCO3- + Ammonia. Urea + 2 H2O <=> HCO3- + 2 Ammonia (R13420, EC 3.5.1.5). Catalysed by urease subunit alpha: ureC (BV82_2060); urease subunit beta: BV82_2061; urease subunit gamma: BV82_2062.
  Carbamoyl phosphate => HCO3- + Ammonia. ATP + Ammonia + HCO3- <=> ADP + Carbamoyl phosphate + H2O (R00150, EC 2.7.2.2). Catalysed by carbamate kinase: arcC (BV82_0370).
  P1,P4-Bis(5'-adenosyl)tetraphosphate => ADP. P1,P4-Bis(5'-adenosyl)tetraphosphate + H2O <=> 2 ADP (R00125, EC 3.6.1.41). Catalysed by bis(5'-nucleosyl)-tetraphosphatase (symmetrical): BV82_1907.
  ATP => AMP. ATP + H2O <=> AMP + Diphosphate (R00087, EC 3.6.1.9). Catalysed by nucleoside triphosphate diphosphatase: mazG (BV82_4299).
  ATP => 3',5'-Cyclic AMP. ATP <=> 3',5'-Cyclic AMP + Diphosphate (R00089, EC 4.6.1.1). Catalysed by adenylate cyclase, class 1: BV82_1579.
  3',5'-Cyclic AMP => AMP. 3',5'-Cyclic AMP + H2O <=> AMP (R00191, EC 3.1.4.53). Catalysed by 3',5'-cyclic-AMP phosphodiesterase: cpdA (BV82_2749).
  ATP => dATP. ATP + Formate <=> dATP + CO2 + H2O (R11634, EC 1.1.98.6). Catalysed by ribonucleoside-triphosphate reductase (formate): BV82_3220.
  Guanine => GMP. GMP + Diphosphate <=> Guanine + 5-Phospho-alpha-D-ribose 1-diphosphate (R01229, EC 2.4.2.22, 2.4.2.8). Catalysed by hypoxanthine phosphoribosyltransferase: BV82_0127; xanthine phosphoribosyltransferase: BV82_2147.
  dGTP => dGMP. dGTP + H2O <=> dGMP + Diphosphate (R01855, EC 3.6.1.-). Catalysed by XTP/dITP diphosphohydrolase: rdgB (BV82_2543).
  dGMP <=> Deoxyguanosine. dGMP + H2O <=> Deoxyguanosine + Orthophosphate (R01968, EC 3.1.3.5). Catalysed by 5'-nucleotidase: BV82_3827; 5'/3'-nucleotidase: surE.
  dGMP <=> dGDP. ATP + dGMP <=> ADP + dGDP (R02090, EC 2.7.4.8). Catalysed by guanylate kinase: gmk.
  N6-Succino-2-amino-2'-deoxyadenylate => dZMP. N6-Succino-2-amino-2'-deoxyadenylate <=> dZMP + Fumarate (R12851, EC 4.3.2.2). Catalysed by adenylosuccinate lyase: purB.
  dZMP => dZDP. dZMP + ATP <=> dZDP + ADP (R12852, EC 2.7.4.8). Catalysed by guanylate kinase: gmk.
  dZDP => dZTP. dZDP + ATP <=> dZTP + ADP (R12853, EC 2.7.4.6). Catalysed by nucleoside-diphosphate kinase: ndk.
  dGTP => Deoxyguanosine. dGTP + H2O <=> Deoxyguanosine + Triphosphate (R01856, EC 3.1.5.1). Catalysed by dGTPase: BV82_3949.
  GTP => GMP. GTP + H2O <=> GMP + Diphosphate (R00426, EC 3.6.1.9). Catalysed by nucleoside triphosphate diphosphatase: mazG.
  GTP => Guanosine 3'-diphosphate 5'-triphosphate. ATP + GTP <=> AMP + Guanosine 3'-diphosphate 5'-triphosphate (R00429, EC 2.7.6.5). Catalysed by GTP pyrophosphokinase: relA (BV82_4300); GTP diphosphokinase / guanosine-3',5'-bis(diphosphate) 3'-diphosphatase: spoT (BV82_2186).
  Guanosine 3'-diphosphate 5'-triphosphate <=> Guanosine 3',5'-bis(diphosphate). Guanosine 3'-diphosphate 5'-triphosphate + H2O <=> Guanosine 3',5'-bis(diphosphate) + Orthophosphate (R03409, EC 3.6.1.11, 3.6.1.40). Catalysed by exopolyphosphatase / guanosine-5'-triphosphate,3'-diphosphate pyrophosphatase: ppx (BV82_1607).
  Guanosine 3',5'-bis(diphosphate) <=> GDP. Guanosine 3',5'-bis(diphosphate) + H2O <=> GDP + Diphosphate (R00336, EC 3.1.7.2). Catalysed by GTP diphosphokinase / guanosine-3',5'-bis(diphosphate) 3'-diphosphatase: spoT.
  GTP => 3',5'-Cyclic GMP. GTP <=> 3',5'-Cyclic GMP + Diphosphate (R00434, EC 4.6.1.1). Catalysed by adenylate cyclase, class 1: BV82_1579.
  GTP => dGTP. GTP + Formate <=> dGTP + CO2 + H2O (R11633, EC 1.1.98.6). Catalysed by ribonucleoside-triphosphate reductase (formate): BV82_3220.
  IDP <=> ITP. ATP + IDP <=> ADP + ITP (R00722, EC 2.7.4.6). Catalysed by nucleoside-diphosphate kinase: ndk.
  ITP => IMP. ITP + H2O <=> IMP + Diphosphate (R00720, EC 3.6.1.66). Catalysed by XTP/dITP diphosphohydrolase: rdgB; nucleoside triphosphate diphosphatase: mazG.
  ADP-ribose => D-Ribose 5-phosphate. ADP-ribose + H2O <=> AMP + D-Ribose 5-phosphate (R01054, EC 3.6.1.13, 3.6.1.-). Catalysed by ADP-ribose diphosphatase: BV82_2747; ADP compounds hydrolase: nudE (BV82_1701).
  alpha-D-Ribose 1-phosphate <=> D-Ribose 5-phosphate (R01057, EC 5.4.2.2). Catalysed by phosphoglucomutase: BV82_5030; phosphomannomutase / phosphoglucomutase: BV82_2172.
  XTP => Xanthosine 5'-phosphate. XTP + H2O <=> Xanthosine 5'-phosphate + Diphosphate (R02720, EC 3.6.1.66). Catalysed by XTP/dITP diphosphohydrolase: rdgB.
  dIDP <=> dITP. ATP + dIDP <=> ADP + dITP (R03530, EC 2.7.4.6). Catalysed by nucleoside-diphosphate kinase: ndk.
  dITP => 2'-Deoxyinosine 5'-phosphate. dITP + H2O <=> 2'-Deoxyinosine 5'-phosphate + Diphosphate (R03531, EC 3.6.1.66). Catalysed by XTP/dITP diphosphohydrolase: rdgB.
  3'-AMP => Adenosine. 3'-AMP + H2O <=> Adenosine + Orthophosphate (R01562, EC 3.1.3.6). Catalysed by 5'/3'-nucleotidase: surE.
  Guanosine 3'-phosphate => Guanosine. Guanosine 3'-phosphate + H2O <=> Guanosine + Orthophosphate (R02148, EC 3.1.3.6). Catalysed by 5'/3'-nucleotidase: surE.
  Sulfate => Adenylyl sulfate. ATP + Sulfate <=> Diphosphate + Adenylyl sulfate (R00529, EC 2.7.7.4). Catalysed by bifunctional enzyme CysN/CysC: cysN (BV82_4668); sulfate adenylyltransferase subunit 2: cysD (BV82_4669).
  Adenylyl sulfate => 3'-Phosphoadenylyl sulfate. ATP + Adenylyl sulfate <=> ADP + 3'-Phosphoadenylyl sulfate (R00509, EC 2.7.1.25). Catalysed by bifunctional enzyme CysN/CysC: cysN.

[Modules complete in this genome]
  De novo purine biosynthesis, PRPP + glutamine => IMP (M00048)
  Adenine ribonucleotide biosynthesis, IMP => ADP,ATP (M00049)
  Guanine ribonucleotide biosynthesis, IMP => GDP,GTP (M00050)
  Deoxyribonucleotide biosynthesis, ADP/GDP/CDP/UDP => dATP/dGTP/dCTP/dUTP (M00053)
  PRPP biosynthesis, ribose-5P => PRPP (M00005)
  Guanine ribonucleotide degradation, GMP => Urate (M00959)
  Adenine ribonucleotide degradation, AMP => Urate (M00958)
